Protein lipoylation via endogenous pathway in Pteropus vampyrus

Class: Protein modification. Proteins placed by automatic annotation (unreviewed entries).

Sub-pathway: protein N(6)-(lipoyl)lysine from octanoyl-[acyl-carrier-protein]
Step 1 of 2: lipoyl(octanoyl) transferase (EC 2.3.1.181). Genes: LIPT2 (A0A6P3RDZ7)
  octanoyl-[ACP] + L-lysyl-[protein] = N(6)-octanoyl-L-lysyl-[protein] + holo-[ACP] + H(+) [RHEA:17665]
Step 2 of 2: lipoyl synthase (EC 2.8.1.8). Genes: LIAS (A0A6P3Q915)
  [[Fe-S] cluster scaffold protein carrying a second [4Fe-4S](2+) cluster] + N(6)-octanoyl-L-lysyl-[protein] + 2 oxidized [2Fe-2S]-[ferredoxin] + 2 S-adenosyl-L-methionine + 4 H(+) = [[Fe-S] cluster scaffold protein] + N(6)-[(R)-dihydrolipoyl]-L-lysyl-[protein] + 4 Fe(3+) + 2 hydrogen sulfide + 2 5'-deoxyadenosine + 2 L-methionine + 2 reduced [2Fe-2S]-[ferredoxin] [RHEA:16585]
